phosphate acquisition

Organism: Arabidopsis thaliana Ler
Source: LerCyc enzyme list, placed on PMN pathways by enzyme name (computationally predicted pathway/genome database)

Reactions in order:
1. a phosphate monoester + H2O => an alcohol + phosphate (EC 3.1.3.2; ACID-PHOSPHATASE-RXN)
   enzyme: acid phosphatase / phosphotransferase, encoded by GENE-AXX17_AT1G47250, GENE-AXX17_AT1G49280, GENE-AXX17_AT5G30750, GENE-AXX17_AT3G38130, GENE-AXX17_AT3G18840, GENE-AXX17_AT1G26000, GENE-AXX17_AT3G04680, GENE-AXX17_AT4G15650, GENE-AXX17_AT4G33610, GENE-AXX17_AT3G07040, GENE-AXX17_AT3G38280, GENE-AXX17_AT3G47240, GENE-AXX17_AT2G00870, GENE-AXX17_AT1G15370, GENE-AXX17_AT2G13450, GENE-AXX17_AT3G39980, GENE-AXX17_AT2G11510, GENE-AXX17_AT1G08770, GENE-AXX17_AT1G51060, GENE-AXX17_AT2G00880, GENE-AXX17_AT4G41460, GENE-AXX17_AT5G50040, GENE-AXX17_AT2G35460, GENE-AXX17_AT5G24670, GENE-AXX17_AT1G03340, GENE-AXX17_AT2G29140, GENE-AXX17_AT3G21860, GENE-AXX17_AT2G23130, GENE-AXX17_AT5G42130, GENE-AXX17_AT3G47210, GENE-AXX17_AT4G29050, GENE-AXX17_AT5G24660
   enzyme: acid phosphatase, encoded by GENE-AXX17_AT4G33900

Genes (33): GENE-AXX17_AT1G47250, GENE-AXX17_AT1G49280, GENE-AXX17_AT5G30750, GENE-AXX17_AT3G38130, GENE-AXX17_AT3G18840, GENE-AXX17_AT1G26000, GENE-AXX17_AT3G04680, GENE-AXX17_AT4G15650, GENE-AXX17_AT4G33610, GENE-AXX17_AT3G07040, GENE-AXX17_AT3G38280, GENE-AXX17_AT3G47240, GENE-AXX17_AT2G00870, GENE-AXX17_AT1G15370, GENE-AXX17_AT2G13450, GENE-AXX17_AT3G39980, GENE-AXX17_AT2G11510, GENE-AXX17_AT1G08770, GENE-AXX17_AT1G51060, GENE-AXX17_AT2G00880, GENE-AXX17_AT4G33900, GENE-AXX17_AT4G41460, GENE-AXX17_AT5G50040, GENE-AXX17_AT2G35460, GENE-AXX17_AT5G24670, GENE-AXX17_AT1G03340, GENE-AXX17_AT2G29140, GENE-AXX17_AT3G21860, GENE-AXX17_AT2G23130, GENE-AXX17_AT5G42130, GENE-AXX17_AT3G47210, GENE-AXX17_AT4G29050, GENE-AXX17_AT5G24660

Identifier: PWY-6348
Pathway class: Phosphorus Compound Metabolism
Evidence in the reference record: computational

Summary (from the reference record of this pathway):
General Background Plant growth and development requires macro and micronutrients, some of which are available only from external sources like the soil in which they grow. Phosphorous is one such essential macronutrient, it is usually absorbed and utilized by the plants in the form of phosphate (also known as inorganic phosphate, or Pi) [PMID 18713395]. Many soils are deficient in phosphate, leading to phosphate starvation for plants growing in them. Plants develop several strategies to overcome phosphate limitation, including morphological, biochemical and physiological responses to enhance the acquisition of this vital macronutrient. These combined responses enhance the chances of plants to survive the prospects of phosphate starvation. Due to continous leaching, ancient soils are known to become limited in the availability of phosphate. Once absorbed, the phosphate is utilized inside the cells at optimum cellular concentration for the various developmental and biochemical processes. Phosphate acquisition is a complicated process and has various modified routes. The phosphate homeostasis is maintained by acquisition, limited consumption and effective recycling, when the supply and demand is not equitable. The molecular basis for these strategies is being studied in a number of species [PMID 19168668]. The Gulf Ryegrass is an ideal model plant as it hyperaccumulates phosphate utilizing multiple acquisition and mobilization systems under varying phosphate regimes [PMID 1882180]. In some plants the chief enzymes that partcipate in the transport and recycling of phosphate are developmentally regulated [PMID 12021284]. About This Pathway The Purple Acid Phosphatases (PAP's) are said to play a role in phosphate salvaging when cells are depleted or starved of phosphate and under oxidative stress. Thus PAP's are crucial for the cellular metabolism and energy transduction processes. PAP's have also been isolated from mammalian and fungal sources, although the physiological function of these enzymes has yet to be established [PMID 10510276]. Genes encoding such enzymes are also present in some bacteria, including cyanobacteria, but their role is not clear. It has been suggested that they prevent damage caused by generated by invaded host cells (mycobacteria) or by the light-harvesting complex (cyanobacteria) [PMID 11024303]. However, the enzyme of Burkholderia cenocepacia J2315 is induced by lack of phosphate and excreted from the cell, suggesting it may be involved in phosphate acquisition [PMID 19376213]. The PAP enzymes may exist in two forms: the inactive purple form, where the redox-active iron is in the ferric state, and the active pink form, where the iron is reduced to the ferrous state.The PAP's are expressed in a tissue specific manner and often exist as isozymes [PMID 16244908, 15375722]. The isozymes exhibit variation in molecular structure, substrate specficity and localization. Some PAP's, such as alkaline peroxidase / purple acid phosphatase from Solanum lycopersicum, are multifunctional enzymes that have both a purple acid phosphatase and an alkaline peroxidase function. These enzymes are hypothesized to function in the production of reactive oxygen species (ROS) [PMID 12473124]. The phosphatase and oxygen radical-generating activities of PAP's are functionally independent, similar to those of mammalian PAP [PMID 11890682].
